A KEGG organism pathway
Organism: Melaminivora suipulveris (Prokaryotes > Bacteria > Betaproteobacteria > Melaminivora)
Projected from a reference pathway through KEGG orthologs, so not all of it need apply to this organism.

[Reactions]
  5-Oxopentanoate <=> Glutarate. 5-Oxopentanoate + NAD+ + H2O <=> Glutarate + NADH + H+ (R02401, EC 1.2.1.20). Catalysed by succinate-semialdehyde dehydrogenase / glutarate-semialdehyde dehydrogenase: C6568_13725.
  Glutarate => Glutaryl-CoA. Glutarate + Succinyl-CoA <=> Glutaryl-CoA + Succinate (R13035, EC 2.8.3.-). Catalysed by glutaryl-CoA transferase: C6568_08310.
  Glutaryl-CoA => Crotonoyl-CoA. Glutaryl-CoA + Electron-transferring flavoprotein <=> Crotonoyl-CoA + Reduced electron-transferring flavoprotein + CO2 (R02488, EC 1.3.8.6). Catalysed by glutaryl-CoA dehydrogenase: C6568_14480.
  Crotonoyl-CoA => (S)-3-Hydroxybutanoyl-CoA. (S)-3-Hydroxybutanoyl-CoA <=> Crotonoyl-CoA + H2O (R03026, EC 4.2.1.17). Catalysed by enoyl-CoA hydratase: C6568_12030; 3-hydroxyacyl-CoA dehydrogenase / enoyl-CoA hydratase / 3-hydroxybutyryl-CoA epimerase: C6568_13675.
  (S)-3-Hydroxybutanoyl-CoA <=> Acetoacetyl-CoA. (S)-3-Hydroxybutanoyl-CoA + NAD+ <=> Acetoacetyl-CoA + NADH + H+ (R01975, EC 1.1.1.35). Catalysed by 3-hydroxyacyl-CoA dehydrogenase / enoyl-CoA hydratase / 3-hydroxybutyryl-CoA epimerase: C6568_13675.
  Acetoacetyl-CoA => Acetyl-CoA. 2 Acetyl-CoA <=> CoA + Acetoacetyl-CoA (R00238, EC 2.3.1.9). Catalysed by acetyl-CoA C-acetyltransferase: C6568_11595, C6568_16205, C6568_00855, C6568_13680, C6568_01975, C6568_08380, C6568_11280.
  Delta1-Piperideine-2-carboxylate => L-Pipecolate. L-Pipecolate + NADP+ <=> Delta1-Piperideine-2-carboxylate + NADPH + H+ (R02203, EC 1.5.1.21). Catalysed by delta1-piperideine-2-carboxylate reductase: C6568_14630.
  [Dihydrolipoyllysine-residue succinyltransferase] S-glutaryldihydrolipoyllysine => Glutaryl-CoA. Glutaryl-CoA + Enzyme N6-(dihydrolipoyl)lysine <=> CoA + [Dihydrolipoyllysine-residue succinyltransferase] S-glutaryldihydrolipoyllysine (R02571, EC 2.3.1.61). Catalysed by 2-oxoglutarate dehydrogenase E2 component (dihydrolipoamide succinyltransferase): C6568_00195.
  Enzyme N6-(dihydrolipoyl)lysine => Enzyme N6-(lipoyl)lysine. Enzyme N6-(dihydrolipoyl)lysine + NAD+ <=> Enzyme N6-(lipoyl)lysine + NADH + H+ (R07618, EC 1.8.1.4). Catalysed by dihydrolipoyl dehydrogenase: C6568_17255, lpdA (C6568_05965), lpdA (C6568_00205), lpdA (C6568_17505).
  4-Trimethylammoniobutanal => 4-Trimethylammoniobutanoate. 4-Trimethylammoniobutanal + NAD+ + H2O <=> 4-Trimethylammoniobutanoate + NADH + H+ (R03283, EC 1.2.1.3). Catalysed by aldehyde dehydrogenase (NAD+): C6568_01395.

The pathway described above: Lysine degradation - Melaminivora suipulveris
KEGG pathway mela00310
Class: Metabolism > Amino acid metabolism
